Pathway: C5-Branched dibasic acid metabolism - Edaphobacter paludis
KEGG pathway epl00660
Organism: Edaphobacter paludis (Prokaryotes > Bacteria > Acidobacteriota > Edaphobacter)
The steps and any description are KEGG's general ones. This genome's genes are matched to them by orthology.
Only part of this genome's gene assignments is listed here.
Class: Metabolism > Carbohydrate metabolism

Isoleucine biosynthesis, pyruvate => 2-oxobutanoate (module M00535, partly present)
1) Pyruvate => (R)-2-Methylmalate. Reaction R07399.
2) (R)-2-Methylmalate <=> 2-Methylmaleate. (R)-2-Methylmalate <=> 2-Methylmaleate + H2O (R03896, EC 4.2.1.35). Catalysed by 3-isopropylmalate/(R)-2-methylmalate dehydratase large subunit: leuC (P4G45_04195); 3-isopropylmalate/(R)-2-methylmalate dehydratase small subunit: leuD (P4G45_04190).
3) 2-Methylmaleate <=> D-erythro-3-Methylmalate. 2-Methylmaleate + H2O <=> D-erythro-3-Methylmalate (R03898, EC 4.2.1.35). Catalysed by 3-isopropylmalate/(R)-2-methylmalate dehydratase large subunit: leuC; 3-isopropylmalate/(R)-2-methylmalate dehydratase small subunit: leuD.
4) D-erythro-3-Methylmalate <=> 2-Oxobutanoate. 2-Oxobutanoate + CO2 + NADH + H+ <=> D-erythro-3-Methylmalate + NAD+ (R00994, EC 1.1.1.85). Catalysed by 3-isopropylmalate dehydrogenase: leuB (P4G45_04205).

Further reactions
- Pyruvate => (S)-2-Acetolactate. (S)-2-Acetolactate + CO2 <=> 2 Pyruvate (R00226, EC 2.2.1.6). Catalysed by acetolactate synthase I/II/III large subunit: ilvB (P4G45_04180); acetolactate synthase I/III small subunit: ilvN (P4G45_04165).
- Itaconate <=> Itaconyl-CoA. ATP + Itaconate + CoA <=> ADP + Orthophosphate + Itaconyl-CoA (R02404, EC 6.2.1.5). Catalysed by succinyl-CoA synthetase alpha subunit: sucD (P4G45_02460); succinyl-CoA synthetase beta subunit: sucC (P4G45_02455).
